Pyrimidine metabolism in Nocardia aobensis NBRC 100429
Subsystem of 1206720.4 (emmamglass/ProbioticsAndWomensHealth), a genome-scale metabolic model of Nocardia aobensis NBRC 100429. It holds 67 reactions and 72 genes.
The model file names no subsystems; reactions are grouped by the subsystem or pathway that their identifiers have in BiGG, VMH, KEGG or MetaCyc, so a group may be only a fragment of its pathway.
Identifiers like nno:NONO_c26050 are KEGG genes, often of other species, which seem to stand in for this genome's matching genes.

reaction | equation | compartment | EC | gene rule | PMID
Cytidylate Kinase | ATP + CMP + H+ <=> ADP + CDP | cytosol | 2.7.4.14, 2.7.4.25 | nno:NONO_c26050 or porl:BG023_112183 | -
2'-Deoxycytidine diphosphate:oxidized-thioredoxin 2'-oxidoreductase | CDP + trdrd <=> dCDP + H2O + trdox | cytosol | 1.17.4.1 | nno:NONO_c67650 or jpo:G7058_09485 or oat:OAN307_c37770 or nno:NONO_c19630 or nno:NONO_c19670 or mkr:MKOR_38700 | -
Cytidylate Kinase | dCMP + ATP + H+ <=> ADP + dCDP | cytosol | 2.7.4.14, 2.7.4.25 | nno:NONO_c26050 or porl:BG023_112183 | -
Dcdp Phosphotransferase | ATP + dCDP <=> dCTP + ADP | cytosol | 2.7.4.6 | nno:NONO_c59310 or bana:BARAN1_1016 | -
dCTP:cytidine 5'-phosphotransferase | dCTP + Cytidine <=> CMP + H+ + dCDP | cytosol | 2.7.1.48 | brr:C1N80_08300 or brz:CFK38_08325 or dpu:SU48_05640 | -
dCTP:uridine 5'-phosphotransferase | Uridine + dCTP <=> H+ + UMP + dCDP | cytosol | 2.7.1.48 | brr:C1N80_08300 or brz:CFK38_08325 or dpu:SU48_05640 | -
Ump Kinase | ATP + H+ + UMP <=> ADP + UDP | cytosol | 2.7.4.14, 2.7.4.22, 2.7.4.4 | nno:NONO_c26050 or porl:BG023_112183 or nno:NONO_c55860 | -
Rxnqt-4150 | H2O + UMP => Phosphate + Uridine | cytosol | 3.1.3.5 | chon:NIES4102_28020 or nno:NONO_c21370 or bana:BARAN1_0251 or sfd:USDA257_c52710 | -
Cytidine Deaminase | Cytidine + H2O + H+ <=> Uridine + NH3 | cytosol | 3.5.4.5 | nno:NONO_c11150 or dau:Daud_2046 | -
ITP:uridine 5'-phosphotransferase | ITP + Uridine <=> H+ + IDP + UMP | cytosol | 2.7.1.48 | brr:C1N80_08300 or brz:CFK38_08325 or dpu:SU48_05640 | -
ITP:cytidine 5'-phosphotransferase | ITP + Cytidine <=> CMP + H+ + IDP | cytosol | 2.7.1.48 | brr:C1N80_08300 or brz:CFK38_08325 or dpu:SU48_05640 | -
dUTP:uridine 5'-phosphotransferase | Uridine + dUTP <=> H+ + UMP + dUDP | cytosol | 2.7.1.48 | brr:C1N80_08300 or brz:CFK38_08325 or dpu:SU48_05640 | -
dGTP:uridine 5'-phosphotransferase | dGTP + Uridine <=> H+ + UMP + dGDP | cytosol | 2.7.1.48 | brr:C1N80_08300 or brz:CFK38_08325 or dpu:SU48_05640 | -
GTP:uridine 5'-phosphotransferase | GTP + Uridine <=> GDP + H+ + UMP | cytosol | 2.7.1.48 | brr:C1N80_08300 or brz:CFK38_08325 or dpu:SU48_05640 | -
UTP:uridine 5'-phosphotransferase | UTP + Uridine <=> UDP + H+ + UMP | cytosol | 2.7.1.48 | brr:C1N80_08300 or brz:CFK38_08325 or dpu:SU48_05640 | -
dTTP:uridine 5'-phosphotransferase | Uridine + TTP <=> H+ + UMP + dTDP | cytosol | 2.7.1.48 | brr:C1N80_08300 or brz:CFK38_08325 or dpu:SU48_05640 | -
ATP:uridine 5'-phosphotransferase | ATP + Uridine <=> ADP + H+ + UMP | cytosol | 2.7.1.48 | brr:C1N80_08300 or brz:CFK38_08325 or dpu:SU48_05640 | -
dATP:uridine 5'-phosphotransferase | dATP + Uridine <=> H+ + UMP + dADP | cytosol | 2.7.1.48 | brr:C1N80_08300 or brz:CFK38_08325 or dpu:SU48_05640 | -
dATP:cytidine 5'-phosphotransferase | dATP + Cytidine <=> CMP + H+ + dADP | cytosol | 2.7.1.48 | brr:C1N80_08300 or brz:CFK38_08325 or dpu:SU48_05640 | -
Thymidylate Kinase | ATP + H+ + dTMP <=> dTDP + ADP | cytosol | 2.7.4.12, 2.7.4.13, 2.7.4.9 | fsy:FsymDg_4341 or aoi:AORI_4498 or bsd:BLASA_0568 or plim:PHILAsVB114_06675 or nno:NONO_c63140 or kra:Krad_0489 | -
Dtdp Phosphotransferase | ATP + dTDP <=> TTP + ADP | cytosol | 2.7.4.6 | nno:NONO_c59310 or bana:BARAN1_1016 | -
dTTP:cytidine 5'-phosphotransferase | TTP + Cytidine <=> CMP + H+ + dTDP | cytosol | 2.7.1.48 | brr:C1N80_08300 or brz:CFK38_08325 or dpu:SU48_05640 | -
dGTP:cytidine 5'-phosphotransferase | dGTP + Cytidine <=> CMP + H+ + dGDP | cytosol | 2.7.1.48 | brr:C1N80_08300 or brz:CFK38_08325 or dpu:SU48_05640 | -
2'-Deoxyuridine 5'-diphosphate:oxidized-thioredoxin | UDP + trdrd <=> dUDP + H2O + trdox | cytosol | 1.17.4.1 | nno:NONO_c67650 or jpo:G7058_09485 or oat:OAN307_c37770 or nno:NONO_c19630 or nno:NONO_c19670 or mkr:MKOR_38700 | -
ATP:dUMP phosphotransferase | ATP + H+ + dUMP <=> ADP + dUDP | cytosol | 2.7.4.4, 2.7.4.9 | fsy:FsymDg_4341 or aoi:AORI_4498 or bsd:BLASA_0568 or plim:PHILAsVB114_06675 or nno:NONO_c63140 or kra:Krad_0489 | -
Dudp Phosphotransferase | ATP + dUDP <=> dUTP + ADP | cytosol | 2.7.4.6 | nno:NONO_c59310 or bana:BARAN1_1016 | -
Dutp Pyrophosphatase | H2O + dUTP => PPi + 2 H+ + dUMP | cytosol | 3.6.1.19, 3.6.1.23 | nno:NONO_c12950 or ntp:CRH09_24490 or cst:CLOST_0588 or nno:NONO_c66250 | -
5,10-Methylenetetrahydrofolate:dUMP C-methyltransferase | dUMP + 5-10-Methylenetetrahydrofolate => dTMP + Dihydrofolate | cytosol | 2.1.1.45 | nno:NONO_c68270 | -
5'-nucleotidase (dTMP) | H2O + dTMP => Phosphate + Thymidine | cytosol | 3.1.3.35, 3.1.3.5 | chon:NIES4102_28020 or nno:NONO_c21370 or bana:BARAN1_0251 or sfd:USDA257_c52710 | -
Thymidine:Phosphate Deoxy-Alpha-D-Ribosyltransferase | Thymidine + Phosphate <=> deoxyribose-1-phosphate + Thymine | cytosol | 2.4.2.2, 2.4.2.4 | nno:NONO_c11160 or ncy:NOCYR_0715 | -
5-Methylcytosine aminohydrolase | 5-Methylcytosine + H2O + H+ <=> Thymine + NH3 | cytosol | 3.5.4.1 | sfa:Sfla_2548 | -
deoxyuridine:orthophosphate 2-deoxy-D-ribosyltransferase | Deoxyuridine + Phosphate <=> Uracil + deoxyribose-1-phosphate | cytosol | 2.4.2.1, 2.4.2.23, 2.4.2.3 | nno:NONO_c11160 or nno:NONO_c11250 | -
UMP diphosphorylase | PRPP + Uracil => UMP + PPi + H+ | cytosol | 2.4.2.9 | nno:NONO_c11230 or nno:NONO_c45250 | -
Uracil,Fmnh2:Oxygen Oxidoreductase (Uracil Hydroxylating, Ring-Opening) | O2 + Uracil + FMNH2 => (2Z)-3-(carbamoylamino)prop-2-eneperoxoic acid + FMN | cytosol | 1.14.99.46 | psea:WY02_01035 or chq:AQ619_04205 or acom:CEW83_03780 or tap:GZ22_02440 | -
(Z)-3-ureidoacrylate-peracid amidohydrolase | H2O + (2Z)-3-(carbamoylamino)prop-2-eneperoxoic acid <=> (2Z)-3-aminoprop-2-eneperoxoic acid + H+ + Carbamate | cytosol | 3.5.1.-, 3.5.1.110 | psin:CAK95_10600 or mchi:AN480_01645 | -
Uridine:Phosphate Alpha-D-Ribosyltransferase | Phosphate + Uridine <=> Uracil + Ribose 1-phosphate | cytosol | 2.4.2.2, 2.4.2.3 | ncy:NOCYR_0715 | -
Cytidine:orthophosphate alpha-D-ribosyltransferase | Cytosine + Ribose 1-phosphate => Phosphate + Cytidine | cytosol | 2.4.2.2 | ncy:NOCYR_0715 | -
UTP:cytidine 5'-phosphotransferase | UTP + Cytidine <=> UDP + CMP + H+ | cytosol | 2.7.1.48 | brr:C1N80_08300 or brz:CFK38_08325 or dpu:SU48_05640 | -
dUTP:cytidine 5'-phosphotransferase | dUTP + Cytidine <=> CMP + H+ + dUDP | cytosol | 2.7.1.48 | brr:C1N80_08300 or brz:CFK38_08325 or dpu:SU48_05640 | -
ATP:cytidine 5'-phosphotransferase | ATP + Cytidine <=> ADP + CMP + H+ | cytosol | 2.7.1.-, 2.7.1.213, 2.7.1.48 | brr:C1N80_08300 or brz:CFK38_08325 or dpu:SU48_05640 | -
GTP:cytidine 5'-phosphotransferase | GTP + Cytidine <=> GDP + CMP + H+ | cytosol | 2.7.1.-, 2.7.1.48 | brr:C1N80_08300 or brz:CFK38_08325 or dpu:SU48_05640 | -
5'-Nucleotidase (Dump) | H2O + dUMP => Phosphate + Deoxyuridine | cytosol | 3.1.3.5 | chon:NIES4102_28020 or nno:NONO_c21370 or bana:BARAN1_0251 or sfd:USDA257_c52710 | -
Deoxycytidine aminohydrolase | Deoxycytidine + H2O + H+ <=> NH3 + Deoxyuridine | cytosol | 3.5.4.14, 3.5.4.5 | nno:NONO_c11150 or dau:Daud_2046 | -
Dctp Deaminase | H2O + H+ + dCTP <=> NH3 + dUTP | cytosol | 3.5.4.13 | nno:NONO_c73040 | -
Thioredoxin Reductase (Nadph) | trdox + NADPH + H+ <=> trdrd + NADP | cytosol | 1.6.4.5, 1.8.1.9 | tum:CBW65_19860 or nno:NONO_c76350 or ntp:CRH09_37505 or tpr:Tpau_2496 or nad:NCTC11293_04798 or rop:ROP_71870 or cceu:CBR64_10230 or rhq:IM25_04255 or als:DJ013_09875 or req:REQ_25220 or mshg:MSG_02142 | -
ATP:CDP phosphotransferase | ATP + CDP <=> ADP + CTP | cytosol | 2.7.4.6 | nno:NONO_c59310 or bana:BARAN1_1016 | -
CTP aminohydrolase | H2O + CTP + H+ <=> NH3 + UTP | cytosol | 3.5.4.13 | nno:NONO_c73040 | -
CTP synthase | UTP + H2O + ATP + L-Glutamine => CTP + ADP + Phosphate + L-Glutamate + 2 H+ | cytosol | 6.3.4.2 | hhm:BN341_18130 or nno:NONO_c25970 | -
Utp:Ammonia Ligase (Adp-Forming) | ATP + NH3 + UTP => ADP + Phosphate + CTP + 2 H+ | cytosol | 6.3.4.2 | hhm:BN341_18130 or nno:NONO_c25970 | -
ATP:UDP phosphotransferase | ATP + UDP <=> ADP + UTP | cytosol | 2.7.4.6 | nno:NONO_c59310 or bana:BARAN1_1016 | -
Atp:2'-Deoxy-5-Hydroxymethylcytidine-5'-Diphosphate Phosphotransferase | 2'-Deoxy-5-hydroxymethylcytidine-5'-diphosphate + ATP <=> 2'-Deoxy-5-hydroxymethylcytidine-5'-triphosphate + ADP | cytosol | 2.7.4.6 | nno:NONO_c59310 or bana:BARAN1_1016 | -
3-Hydroxypropionate:Nadp+ Oxidoreductase | Hydracrylic acid + NADP <=> NADPH + H+ + 3-Oxopropanoate | cytosol | 1.1.1.-, 1.1.1.298 | gei:GEI7407_2591 or msao:MYCSP_12655 or gob:Gobs_3795 or gba:J421_2815 or ada:A5CPEGH6_14920 | -
CARBPSYN-RXN | H2O + 2 ATP + L-Glutamine + H2CO3 => Carbamoylphosphate + 2 ADP + Phosphate + L-Glutamate + 2 H+ | cytosol | 6.3.5.5 | fsy:FsymDg_3316 or nno:NONO_c45190 or nno:NONO_c45200 or haxi:HAALTHF_04080n | -
ASPCARBTRANS-RXN | L-Aspartate + Carbamoylphosphate => Phosphate + H+ + N-Carbamoyl-L-aspartate | cytosol | 2.1.3.2 | nno:NONO_c45240 | -
Dihydroorotase | N-Carbamoyl-L-aspartate + H+ <=> S-Dihydroorotate + H2O | cytosol | 3.5.2.3 | nno:NONO_c45220 | -
(S)-dihydroorotate:quinone oxidoreductase | S-Dihydroorotate + Chinone <=> Orotate + Quinol | cytosol | 1.3.5.2 | nno:NONO_c37400 | -
OPRT | Orotidylic acid + PPi + H+ <=> Orotate + PRPP | cytosol | 2.4.2.10 | nno:NONO_c72630 | -
5'-Nucleotidase (Dcmp) | H2O + dCMP => Phosphate + Deoxycytidine | cytosol | 3.1.3.-, 3.1.3.5 | chon:NIES4102_28020 or nno:NONO_c21370 or bana:BARAN1_0251 or sfd:USDA257_c52710 | -
2',3'-Cyclic UMP 3'-nucleotidohydrolase | 2',3'-Cyclic UMP + H2O <=> 3'-UMP + H+ | cytosol | 3.1.4.16 | chon:NIES4102_28020 | -
3'-nucleotidase (3'-UMP) | H2O + 3'-UMP => Phosphate + Uridine | cytosol | 3.1.3.6 | chon:NIES4102_28020 | -
Cytidine-5'-Monophosphate Phosphohydrolase | H2O + CMP => Phosphate + Cytidine | cytosol | 3.1.3.5, 3.1.3.91 | chon:NIES4102_28020 or nno:NONO_c21370 or bana:BARAN1_0251 or sfd:USDA257_c52710 | -
2',3'-Cyclic CMP 3'-nucleotidohydrolase | 2',3'-Cyclic CMP + H2O <=> 3'-CMP + H+ | cytosol | 3.1.4.16 | chon:NIES4102_28020 | -
3'-nucleotidase (3'-cMP) | H2O + 3'-CMP => Phosphate + Cytidine | cytosol | 3.1.3.6 | chon:NIES4102_28020 | -
P1,P4-Bis(5'-Uridyl)-Tetraphosphate Uridylohydrolase | UppppU + H2O => UTP + H+ + UMP | cytosol | 3.6.1.17 | ruk:A4V00_00475 | -
Ureidoacrylate Amidohydrolase | (2Z)-3-(carbamoylamino)prop-2-enoate + H2O => (2Z)-3-aminoprop-2-enoate + H+ + Carbamate | cytosol | 3.5.1.110 | psin:CAK95_10600 or mchi:AN480_01645 | -
Cytosine aminohydrolase | Cytosine + H2O + H+ => NH3 + Uracil | cytosol | 3.5.4.1 | sfa:Sfla_2548 | -
ODCase | H+ + Orotidylic acid => CO2 + UMP | cytosol | 4.1.1.23 | nno:NONO_c45170 | -

Genes: nno:NONO_c11160, ncy:NOCYR_0715, nno:NONO_c11250, nno:NONO_c11230, nno:NONO_c45250, tum:CBW65_19860, nno:NONO_c76350, ntp:CRH09_37505, tpr:Tpau_2496, nad:NCTC11293_04798, rop:ROP_71870, cceu:CBR64_10230, rhq:IM25_04255, als:DJ013_09875, req:REQ_25220, mshg:MSG_02142, nno:NONO_c67650, jpo:G7058_09485, oat:OAN307_c37770, nno:NONO_c19630, nno:NONO_c19670, mkr:MKOR_38700, nno:NONO_c11150, dau:Daud_2046, nno:NONO_c68270, nno:NONO_c26050, porl:BG023_112183, nno:NONO_c55860, hhm:BN341_18130, nno:NONO_c25970, fsy:FsymDg_4341, aoi:AORI_4498, bsd:BLASA_0568, plim:PHILAsVB114_06675, nno:NONO_c63140, kra:Krad_0489, nno:NONO_c59310, bana:BARAN1_1016, nno:NONO_c12950, ntp:CRH09_24490, cst:CLOST_0588, nno:NONO_c66250, psea:WY02_01035, chq:AQ619_04205, acom:CEW83_03780, tap:GZ22_02440, gei:GEI7407_2591, msao:MYCSP_12655, gob:Gobs_3795, gba:J421_2815, ada:A5CPEGH6_14920, fsy:FsymDg_3316, nno:NONO_c45190, nno:NONO_c45200, haxi:HAALTHF_04080n, nno:NONO_c72630, chon:NIES4102_28020, nno:NONO_c21370, bana:BARAN1_0251, sfd:USDA257_c52710, ruk:A4V00_00475, psin:CAK95_10600, mchi:AN480_01645, brr:C1N80_08300, brz:CFK38_08325, dpu:SU48_05640, nno:NONO_c45220, nno:NONO_c73040, sfa:Sfla_2548, nno:NONO_c37400, nno:NONO_c45170, nno:NONO_c45240